Organism: Thauera phenylacetica B4P. Proteins placed by automatic annotation (unreviewed entries).

Member: cysteine desulfurase (EC 2.8.1.7). Genes: iscS (C667_13275, N6ZQH6)
  (sulfur carrier)-H + L-cysteine = (sulfur carrier)-SH + L-alanine [RHEA:43892]

Pathway: iron-sulfur cluster biosynthesis (cofactor biosynthesis) in Thauera phenylacetica B4P.
